# Glycerophospholipid metabolism - Psychrobacter cibarius
KEGG pathway pcia00564
Organism: Psychrobacter cibarius (Prokaryotes > Bacteria > other Gammaproteobacteria > Psychrobacter)
Derived from the reference map by orthology, which does not show that the pathway is active here.
Class: Metabolism > Lipid metabolism

## Phosphatidylethanolamine (PE) biosynthesis, PA => PS => PE (module M00093, complete in this genome)
(1) Phosphatidate => CDP-diacylglycerol. CTP + Phosphatidate <=> Diphosphate + CDP-diacylglycerol (R01799, EC 2.7.7.41). Catalysed by phosphatidate cytidylyltransferase: Q6344_03645, Q6344_04055.
(2) CDP-diacylglycerol => Phosphatidylserine. CDP-diacylglycerol + L-Serine <=> CMP + Phosphatidylserine (R01800, EC 2.7.8.8). Catalysed by CDP-diacylglycerol---serine O-phosphatidyltransferase: pssA (Q6344_03350).
(3) Phosphatidylserine => Phosphatidylethanolamine. Phosphatidylserine <=> Phosphatidylethanolamine + CO2 (R02055, EC 4.1.1.65). Catalysed by phosphatidylserine decarboxylase: asd (Q6344_13005).

## Further reactions
  1,2-Diacyl-sn-glycerol => Phosphatidate. ATP + 1,2-Diacyl-sn-glycerol <=> ADP + Phosphatidate (R02240, EC 2.7.1.107). Catalysed by diacylglycerol kinase (ATP): Q6344_10755.
  Phosphatidylcholine => 1-Acyl-sn-glycero-3-phosphocholine. Phosphatidylcholine + H2O <=> 1-Acyl-sn-glycero-3-phosphocholine + Fatty acid (R01315, EC 3.1.1.4). Catalysed by phospholipase A1/A2: Q6344_01590.
  Phosphatidylcholine => 2-Acyl-sn-glycero-3-phosphocholine. Phosphatidylcholine + H2O <=> 2-Acyl-sn-glycero-3-phosphocholine + Fatty acid (R01316, EC 3.1.1.32). Catalysed by phospholipase A1/A2: Q6344_01590.
  sn-Glycero-3-phosphocholine => sn-Glycerol 3-phosphate + Choline. sn-Glycero-3-phosphocholine + H2O <=> Choline + sn-Glycerol 3-phosphate (R01030, EC 3.1.4.46). Catalysed by glycerophosphoryl diester phosphodiesterase: Q6344_08070.
  sn-Glycerol 3-phosphate <=> Glycerone phosphate. sn-Glycerol 3-phosphate + NAD+ <=> Glycerone phosphate + NADH + H+ (R00842, EC 1.1.1.94). Catalysed by glycerol-3-phosphate dehydrogenase (NAD(P)+): Q6344_05675.
  sn-Glycerol 3-phosphate <=> Glycerone phosphate. sn-Glycerol 3-phosphate + NADP+ <=> Glycerone phosphate + NADPH + H+ (R00844, EC 1.1.1.94). Catalysed by glycerol-3-phosphate dehydrogenase (NAD(P)+): Q6344_05675.
  sn-Glycerol 3-phosphate <=> Glycerone phosphate. sn-Glycerol 3-phosphate + FAD <=> Glycerone phosphate + FADH2 (R00848, EC 1.1.5.3). Catalysed by glycerol-3-phosphate dehydrogenase: Q6344_00060.
  sn-Glycerol 3-phosphate => 1-Acyl-sn-glycerol 3-phosphate. sn-Glycerol 3-phosphate + Acyl-CoA <=> 1-Acyl-sn-glycerol 3-phosphate + CoA (R00851, EC 2.3.1.15). Catalysed by glycerol-3-phosphate O-acyltransferase: plsB (Q6344_00865).
  Phosphatidylserine => 2-Acyl-sn-glycero-3-phosphoserine. Phosphatidylserine + H2O <=> 2-Acyl-sn-glycero-3-phosphoserine + Fatty acid (R04034, EC 3.1.1.32). Catalysed by phospholipase A1/A2: Q6344_01590.
  Phosphatidylethanolamine => 1-Acyl-sn-glycero-3-phosphoethanolamine. Phosphatidylethanolamine + H2O <=> 1-Acyl-sn-glycero-3-phosphoethanolamine + Fatty acid (R02053, EC 3.1.1.4). Catalysed by phospholipase A1/A2: Q6344_01590.
  sn-Glycero-3-phosphoethanolamine => Ethanolamine + sn-Glycerol 3-phosphate. sn-Glycero-3-phosphoethanolamine + H2O <=> Ethanolamine + sn-Glycerol 3-phosphate (R01470, EC 3.1.4.46). Catalysed by glycerophosphoryl diester phosphodiesterase: Q6344_08070.
  Phosphatidylethanolamine => 2-Acyl-sn-glycero-3-phosphoethanolamine. Phosphatidylethanolamine + H2O <=> 2-Acyl-sn-glycero-3-phosphoethanolamine + Fatty acid (R02054, EC 3.1.1.32). Catalysed by phospholipase A1/A2: Q6344_01590.
  CDP-diacylglycerol => Phosphatidylglycerophosphate. CDP-diacylglycerol + sn-Glycerol 3-phosphate <=> CMP + Phosphatidylglycerophosphate (R01801, EC 2.7.8.5). Catalysed by CDP-diacylglycerol---glycerol-3-phosphate 3-phosphatidyltransferase: pgsA (Q6344_01265).
  Phosphatidylglycerophosphate => Phosphatidylglycerol. Phosphatidylglycerophosphate + H2O <=> Phosphatidylglycerol + Orthophosphate (R02029, EC 3.1.3.27). Catalysed by phosphatidylglycerophosphatase A: Q6344_13925.
  Phosphatidylglycerol => Cardiolipin. 2 Phosphatidylglycerol <=> Cardiolipin + Glycerol (R07390, EC 2.7.8.-). Catalysed by cardiolipin synthase A/B: Q6344_03930, Q6344_13790.
  Phosphatidylglycerol => Cardiolipin. Phosphatidylglycerol + Phosphatidylethanolamine <=> Cardiolipin + Ethanolamine (R11062, EC 2.7.8.-). Catalysed by cardiolipin synthase C: Q6344_09030.

## Modules complete in this genome
  Phosphatidylethanolamine (PE) biosynthesis, PA => PS => PE (M00093)
